Organism: Triticum aestivum
Source: MapMan bin assignment (PLAZA 5.0)

Genes assigned to this bin (3):
- LOC123154525 (RNA-binding protein 25)
- LOC123170041 (RNA-binding protein 25)
- LOC123162187 (RNA-binding protein 25)

MapMan bin: RNA processing > pre-mRNA splicing > U2-type-intron-specific major spliceosome > U1 small nuclear ribonucleoprotein particle (snRNP) > accessory protein activities > pre-mRNA splicing factor (RBM25)
Identifier: 16.2.1.1.5.1
Parent bin: RNA processing > pre-mRNA splicing > U2-type-intron-specific major spliceosome > U1 small nuclear ribonucleoprotein particle (snRNP) > accessory protein activities
